Organism: Prunus persica
Source: PlantRegMap
Method: promoter motif matches that lie in conserved elements or pass the FunTFBS conservation filter

Targets with a functional binding site (FunTFBS) (4):
Prupe.1G323100, Prupe.3G176300, Prupe.7G205500, Prupe.5G007200

Targets with a motif in a conserved element (18):
Prupe.1G347100, Prupe.1G432600, Prupe.1G551500, Prupe.3G035600, Prupe.3G098400, Prupe.3G307600, Prupe.3G307700, Prupe.4G028400, Prupe.4G088000, Prupe.4G170200, Prupe.5G197400, Prupe.6G067400, Prupe.6G251800, Prupe.6G289200, Prupe.7G194600, Prupe.8G189800, Prupe.8G237100, Prupe.8G241000

Regulon: Prupe.3G283200 targets
